Coenzyme metabolism > tetrapyrrol biosynthesis > heme biosynthesis and modification > heme oxygenase
Setaria italica, MapMan bin assignment (PLAZA 5.0)

Identifier: 7.12.5.2
Parent bin: Coenzyme metabolism > tetrapyrrol biosynthesis > heme biosynthesis and modification

Genes assigned to this bin (3):
- Seita.4G223100
- Seita.4G223200
- Seita.9G376100
